Organism: Psophia crepitans. Proteins placed by automatic annotation (unreviewed entries).

Member: NADP-retinol dehydrogenase (EC 1.1.1.300). Genes: Rdh10 (PSOCRE_R12685, A0A7K9XX50)
  all-trans-retinol + NADP(+) = all-trans-retinal + NADPH + H(+) [RHEA:25033]

Pathway: retinol metabolism (cofactor metabolism) in Psophia crepitans.
